Glycine biosynthesis in Gordonia otitidis NBRC 100426

Class: Amino-acid biosynthesis. Proteins placed by automatic annotation (unreviewed entries).

Sub-pathway: glycine from L-serine
Step 1 of 1: glycine hydroxymethyltransferase (EC 2.1.2.1). Genes: glyA (GOOTI_166_00030, H5TPS5)
  (6R)-5,10-methylene-5,6,7,8-tetrahydrofolate + glycine + H2O = (6S)-5,6,7,8-tetrahydrofolate + L-serine [RHEA:15481]
